MapMan bin: External stimuli response > temperature > cold response > cold-responsive protein kinase (CRPK)
Species: Tripterygium wilfordii
Database: MapMan bin assignment (PLAZA 5.0)
Identifier: 26.4.3.3
Parent bin: External stimuli response > temperature > cold response

Genes assigned to this bin (3):
- TWI38G2242
- TWI39G1209
- TWI39G1236
